XMP biosynthesis via de novo pathway in Frischella perrara

Class: Purine metabolism. Proteins placed by automatic annotation (unreviewed entries).

Sub-pathway: XMP from IMP
Step 1 of 1: IMP dehydrogenase (EC 1.1.1.205). Genes: guaB (FPB0191_00719, A0A0A7RZ86)
  IMP + NAD(+) + H2O = XMP + NADH + H(+) [RHEA:11708]
